Fluorobenzoate degradation - Streptomyces fagopyri
KEGG pathway sfy00364
Organism: Streptomyces fagopyri (Prokaryotes > Bacteria > Actinomycetota > Streptomyces)
Genes are placed on KEGG's reference pathway by orthology. The organism may not use every step.
Only part of this genome's gene assignments is listed here.
Class: Metabolism > Xenobiotics biodegradation and metabolism

Reactions
  2-Bromomaleylacetate => 2-Maleylacetate. 2-Bromomaleylacetate + NADH + H+ <=> 2-Maleylacetate + NAD+ + Bromide (R07781, EC 1.3.1.32). Catalysed by maleylacetate reductase: GFH48_10080.
